# Photosynthesis > photophosphorylation > photosystem I > PS-I complex > component PsaE

Organism: Arabidopsis thaliana
Source: MapMan bin assignment (PLAZA 5.0)

Genes assigned to this bin (2):
- PSAE-2 (photosystem I subunit E-2)
- PSAE-1 (Photosystem I reaction centre subunit IV / PsaE protein)

Identifier: 1.1.4.2.5
Parent bin: Photosynthesis > photophosphorylation > photosystem I > PS-I complex
